L-histidine biosynthesis in Marinobacter flavimaris

Class: Amino-acid biosynthesis. Proteins placed by automatic annotation (unreviewed entries).

Sub-pathway: L-histidine from 5-phospho-alpha-D-ribose 1-diphosphate
Step 1 of 9: ATP phosphoribosyltransferase (EC 2.4.2.17). Genes: hisG (DXI23_01315, A0A3D8H7H0)
  1-(5-phospho-beta-D-ribosyl)-ATP + diphosphate = 5-phospho-alpha-D-ribose 1-diphosphate + ATP [RHEA:18473]
Step 2 of 9: phosphoribosyl-ATP diphosphatase (EC 3.6.1.31). Genes: hisE (DXI23_11975, A0A3D8H272)
  1-(5-phospho-beta-D-ribosyl)-ATP + H2O = 1-(5-phospho-beta-D-ribosyl)-5'-AMP + diphosphate + H(+) [RHEA:22828]
Step 3 of 9: phosphoribosyl-AMP cyclohydrolase (EC 3.5.4.19); phosphoribosyl-ATP diphosphatase (EC 3.6.1.31). Genes: hisI (DXI23_11970, A0A3D8H1F8)
  1-(5-phospho-beta-D-ribosyl)-5'-AMP + H2O = 1-(5-phospho-beta-D-ribosyl)-5-[(5-phospho-beta-D-ribosylamino)methylideneamino]imidazole-4-carboxamide [RHEA:20049]
  1-(5-phospho-beta-D-ribosyl)-ATP + H2O = 1-(5-phospho-beta-D-ribosyl)-5'-AMP + diphosphate + H(+) [RHEA:22828]
Step 4 of 9: 1-(5-phosphoribosyl)-5-[(5-phosphoribosylamino)methylideneamino]imidazole-4-carboxamide isomerase (EC 5.3.1.16). Genes: hisA (DXI23_11125, A0A3D8H2Y5)
  1-(5-phospho-beta-D-ribosyl)-5-[(5-phospho-beta-D-ribosylamino)methylideneamino]imidazole-4-carboxamide = 5-[(5-phospho-1-deoxy-D-ribulos-1-ylimino)methylamino]-1-(5-phospho-beta-D-ribosyl)imidazole-4-carboxamide [RHEA:15469]
Step 5 of 9: imidazole glycerol-phosphate synthase (EC 4.3.2.10). Genes: hisF (DXI23_11120, A0A3D8H329)
  5-[(5-phospho-1-deoxy-D-ribulos-1-ylimino)methylamino]-1-(5-phospho-beta-D-ribosyl)imidazole-4-carboxamide + L-glutamine = D-erythro-1-(imidazol-4-yl)glycerol 3-phosphate + 5-amino-1-(5-phospho-beta-D-ribosyl)imidazole-4-carboxamide + L-glutamate + H(+) [RHEA:24793]
Step 5 of 9: imidazole glycerol-phosphate synthase (EC 4.3.2.10); glutaminase (EC 3.5.1.2). Genes: hisH (DXI23_11130, A0A3D8H387)
  5-[(5-phospho-1-deoxy-D-ribulos-1-ylimino)methylamino]-1-(5-phospho-beta-D-ribosyl)imidazole-4-carboxamide + L-glutamine = D-erythro-1-(imidazol-4-yl)glycerol 3-phosphate + 5-amino-1-(5-phospho-beta-D-ribosyl)imidazole-4-carboxamide + L-glutamate + H(+) [RHEA:24793]
  L-glutamine + H2O = L-glutamate + NH4(+) [RHEA:15889]
Step 6 of 9: imidazoleglycerol-phosphate dehydratase (EC 4.2.1.19). Genes: hisB (DXI23_11135, A0A3D8H2W6)
  D-erythro-1-(imidazol-4-yl)glycerol 3-phosphate = 3-(imidazol-4-yl)-2-oxopropyl phosphate + H2O [RHEA:11040]
Step 7 of 9: histidinol-phosphate transaminase (EC 2.6.1.9). Genes: hisC (DXI23_15920, A0A3D8GZL1), hisC (DXI23_01325, A0A3D8H6I4)
  L-histidinol phosphate + 2-oxoglutarate = 3-(imidazol-4-yl)-2-oxopropyl phosphate + L-glutamate [RHEA:23744]
Step 9 of 9: histidinol dehydrogenase (EC 1.1.1.23). Genes: hisD (DXI23_01320, A0A3D8H6J8)
  L-histidinol + 2 NAD(+) + H2O = L-histidine + 2 NADH + 3 H(+) [RHEA:20641]

Not placed at a step:
Other members. Genes: hisZ (DXI23_00995, A0A3D8H6C8)
